Chromatin organisation > DNA methylation > RNA-directed DNA methylation (RdDM) pathway > downstream SUVH-DNAJ methylation reader complex
Carica papaya, MapMan bin assignment (PLAZA 5.0)

Identifier: 12.5.1.16
Parent bin: Chromatin organisation > DNA methylation > RNA-directed DNA methylation (RdDM) pathway
Child terms with annotated genes: Chromatin organisation > DNA methylation > RNA-directed DNA methylation (RdDM) pathway > downstream SUVH-DNAJ methylation reader complex > methylated DNA binding component SUVH1/3 (1); Chromatin organisation > DNA methylation > RNA-directed DNA methylation (RdDM) pathway > downstream SUVH-DNAJ methylation reader complex > chaperone component DNAJ1/2 (1)

Chromatin organisation > DNA methylation > RNA-directed DNA methylation (RdDM) pathway > downstream SUVH-DNAJ methylation reader complex > methylated DNA binding component SUVH1/3 (1):
- Cpa.g.sc33.203

Chromatin organisation > DNA methylation > RNA-directed DNA methylation (RdDM) pathway > downstream SUVH-DNAJ methylation reader complex > chaperone component DNAJ1/2 (1):
- Cpa.g.sc21.10
